MapMan bin: Coenzyme metabolism > chlorophyll metabolism > chlorophyll homeostasis
Species: Manihot esculenta
Database: MapMan bin assignment (MapMan store resource 540)
Identifier: 7.13.3
Parent bin: Coenzyme metabolism > chlorophyll metabolism
Child terms with annotated genes: Coenzyme metabolism > chlorophyll metabolism > chlorophyll homeostasis > regulatory protein (BCM) (1)

Coenzyme metabolism > chlorophyll metabolism > chlorophyll homeostasis > regulatory protein (BCM) (1):
LOC110605520
